# Lysine biosynthesis - Pseudomyxococcus hansupus
KEGG pathway mym00300
Organism: Pseudomyxococcus hansupus (Prokaryotes > Bacteria > Myxococcota > Pseudomyxococcus)
Genes are placed on KEGG's reference pathway by orthology. The organism may not use every step.
Class: Metabolism > Amino acid metabolism

Lysine biosynthesis, succinyl-DAP pathway, aspartate => lysine (module M00016, complete in this genome)
(1) L-Aspartate => 4-Phospho-L-aspartate. ATP + L-Aspartate <=> ADP + 4-Phospho-L-aspartate (R00480, EC 2.7.2.4). Catalysed by aspartate kinase: A176_002007, A176_003458; bifunctional aspartokinase / homoserine dehydrogenase 1: A176_004771, A176_006006.
(2) 4-Phospho-L-aspartate => L-Aspartate 4-semialdehyde. L-Aspartate 4-semialdehyde + Orthophosphate + NADP+ <=> 4-Phospho-L-aspartate + NADPH + H+ (R02291, EC 1.2.1.11). Catalysed by aspartate-semialdehyde dehydrogenase: A176_003956, A176_004479.
(3) L-Aspartate 4-semialdehyde => (2S,4S)-4-Hydroxy-2,3,4,5-tetrahydrodipicolinate. L-Aspartate 4-semialdehyde + Pyruvate <=> (2S,4S)-4-Hydroxy-2,3,4,5-tetrahydrodipicolinate + H2O (R10147, EC 4.3.3.7). Catalysed by 4-hydroxy-tetrahydrodipicolinate synthase: A176_000968.
(4) (2S,4S)-4-Hydroxy-2,3,4,5-tetrahydrodipicolinate => 2,3,4,5-Tetrahydrodipicolinate. 2,3,4,5-Tetrahydrodipicolinate + NAD+ + H2O <=> (2S,4S)-4-Hydroxy-2,3,4,5-tetrahydrodipicolinate + NADH + H+ (R04198, EC 1.17.1.8). Catalysed by 4-hydroxy-tetrahydrodipicolinate reductase: A176_000969. Alternatively: 2,3,4,5-Tetrahydrodipicolinate + NADP+ + H2O <=> (2S,4S)-4-Hydroxy-2,3,4,5-tetrahydrodipicolinate + NADPH + H+ (R04199, EC 1.17.1.8). Catalysed by 4-hydroxy-tetrahydrodipicolinate reductase: A176_000969.
(5) 2,3,4,5-Tetrahydrodipicolinate => N-Succinyl-2-L-amino-6-oxoheptanedioate. Succinyl-CoA + 2,3,4,5-Tetrahydrodipicolinate + H2O <=> CoA + N-Succinyl-2-L-amino-6-oxoheptanedioate (R04365, EC 2.3.1.117). Catalysed by 2,3,4,5-tetrahydropyridine-2,6-dicarboxylate N-succinyltransferase: A176_000065.
(6) N-Succinyl-2-L-amino-6-oxoheptanedioate <=> N-Succinyl-LL-2,6-diaminoheptanedioate. N-Succinyl-LL-2,6-diaminoheptanedioate + 2-Oxoglutarate <=> N-Succinyl-2-L-amino-6-oxoheptanedioate + L-Glutamate (R04475, EC 2.6.1.17). Catalysed by acetylornithine/N-succinyldiaminopimelate aminotransferase: A176_004233, A176_003995; N-succinyldiaminopimelate aminotransferase: A176_003183.
(7) N-Succinyl-LL-2,6-diaminoheptanedioate => LL-2,6-Diaminoheptanedioate. N-Succinyl-LL-2,6-diaminoheptanedioate + H2O <=> Succinate + LL-2,6-Diaminoheptanedioate (R02734, EC 3.5.1.18). Catalysed by succinyl-diaminopimelate desuccinylase: A176_000067.
(8) LL-2,6-Diaminoheptanedioate <=> meso-2,6-Diaminoheptanedioate (R02735, EC 5.1.1.7). Catalysed by diaminopimelate epimerase: A176_001830.
(9) meso-2,6-Diaminoheptanedioate => L-Lysine. meso-2,6-Diaminoheptanedioate <=> L-Lysine + CO2 (R00451, EC 4.1.1.20). Catalysed by diaminopimelate decarboxylase: A176_000967, A176_004685.

Further reactions
- 2-Oxoadipate <=> L-2-Aminoadipate. L-2-Aminoadipate + 2-Oxoglutarate <=> 2-Oxoadipate + L-Glutamate (R01939, EC 2.6.1.39). Catalysed by 2-aminoadipate transaminase: A176_006783.
- LysW-gamma-L-alpha-aminoadipyl 6-phosphate => LysW-gamma-L-alpha-aminoadipate 6-semialdehyde. LysW-gamma-L-alpha-aminoadipyl 6-phosphate + NADPH + H+ <=> LysW-gamma-L-alpha-aminoadipate 6-semialdehyde + NADP+ + Orthophosphate (R09777, EC 1.2.1.103). Catalysed by [amino group carrier protein]-6-phospho-L-2-aminoadipate/5-phospho-L-glutamate reductase: A176_001775.
- meso-2,6-Diaminoheptanedioate => UDP-N-acetylmuramoyl-L-alanyl-gamma-D-glutamyl-meso-2,6-diaminopimelate. ATP + UDP-N-acetylmuramoyl-L-alanyl-D-glutamate + meso-2,6-Diaminoheptanedioate <=> ADP + Orthophosphate + UDP-N-acetylmuramoyl-L-alanyl-gamma-D-glutamyl-meso-2,6-diaminopimelate (R02788, EC 6.3.2.13). Catalysed by UDP-N-acetylmuramoyl-L-alanyl-D-glutamate--2,6-diaminopimelate ligase: A176_001312.
- UDP-N-acetylmuramoyl-L-alanyl-gamma-D-glutamyl-meso-2,6-diaminopimelate => UDP-N-acetylmuramoyl-L-alanyl-D-glutamyl-6-carboxy-L-lysyl-D-alanyl-D-alanine. ATP + UDP-N-acetylmuramoyl-L-alanyl-gamma-D-glutamyl-meso-2,6-diaminopimelate + D-Alanyl-D-alanine <=> ADP + Orthophosphate + UDP-N-acetylmuramoyl-L-alanyl-D-glutamyl-6-carboxy-L-lysyl-D-alanyl-D-alanine (R04617, EC 6.3.2.10). Catalysed by UDP-N-acetylmuramoyl-tripeptide--D-alanyl-D-alanine ligase: A176_001313.
- L-Homoserine <=> L-Aspartate 4-semialdehyde. L-Homoserine + NAD+ <=> L-Aspartate 4-semialdehyde + NADH + H+ (R01773, EC 1.1.1.3). Catalysed by bifunctional aspartokinase / homoserine dehydrogenase 1: A176_004771, A176_006006.
- L-Homoserine <=> L-Aspartate 4-semialdehyde. L-Homoserine + NADP+ <=> L-Aspartate 4-semialdehyde + NADPH + H+ (R01775, EC 1.1.1.3). Catalysed by bifunctional aspartokinase / homoserine dehydrogenase 1: A176_004771, A176_006006.

Compounds on the reference map, across all species
Acetyl-CoA; 2-Oxoglutarate; L-Lysine; L-Aspartate; L-Homoserine; 2-Oxoadipate; L-Aspartate 4-semialdehyde; N6-(L-1,3-Dicarboxypropyl)-L-lysine; LL-2,6-Diaminoheptanedioate; meso-2,6-Diaminoheptanedioate; L-2-Aminoadipate; (R)-2-Hydroxybutane-1,2,4-tricarboxylate; 4-Phospho-L-aspartate; L-2-Amino-6-oxoheptanedioate; 2,3,4,5-Tetrahydrodipicolinate; (Z)-But-1-ene-1,2,4-tricarboxylate; L-2-Aminoadipate 6-semialdehyde; N6-Acetyl-LL-2,6-diaminoheptanedioate; N-Succinyl-LL-2,6-diaminoheptanedioate; N-Succinyl-2-L-amino-6-oxoheptanedioate; UDP-N-acetylmuramoyl-L-alanyl-gamma-D-glutamyl-meso-2,6-diaminopimelate; UDP-N-acetylmuramoyl-L-alanyl-D-glutamyl-6-carboxy-L-lysyl-D-alanyl-D-alanine; alpha-Aminoadipoyl-S-acyl enzyme; N-Acetyl-L-2-amino-6-oxopimelate; L-2-Aminoadipate adenylate; Homoisocitrate; L-Pyrrolysine; LysW-gamma-L-alpha-aminoadipate; LysW-gamma-L-alpha-aminoadipyl 6-phosphate; LysW-gamma-L-alpha-aminoadipate 6-semialdehyde; LysW-gamma-L-lysine; (2S,4S)-4-Hydroxy-2,3,4,5-tetrahydrodipicolinate; (2R,3R)-3-Methylornithine; (2R,3R)-3-Methylornithinyl-N6-lysine; (2R,3R)-3-Methylglutamyl-5-semialdehyde-N6-lysine

Modules complete in this genome
- Lysine biosynthesis, succinyl-DAP pathway, aspartate => lysine (M00016)

Related pathways
- Glycolysis / Gluconeogenesis; Citrate cycle (TCA cycle); Alanine, aspartate and glutamate metabolism; Glycine, serine and threonine metabolism; Lysine degradation; Peptidoglycan biosynthesis; Pyruvate metabolism
